# Oxidative phosphorylation - Sorex araneus (European shrew)
KEGG pathway sara00190
Organism: Sorex araneus (European shrew) (Eukaryotes > Animals > Mammals > Eulipotyphla)
Projected from a reference pathway through KEGG orthologs, so not all of it need apply to this organism.
Class: Metabolism > Energy metabolism

Reactions
- Succinate + Quinone => Fumarate + Hydroquinone. Quinone + Succinate <=> Hydroquinone + Fumarate (R02164, EC 1.3.5.1). Catalysed by succinate dehydrogenase (ubiquinone) flavoprotein subunit: SDHA (101551181); succinate dehydrogenase (ubiquinone) iron-sulfur subunit: SDHB (101554907); succinate dehydrogenase (ubiquinone) cytochrome b560 subunit: SDHC (101554761); succinate dehydrogenase (ubiquinone) membrane anchor subunit: SDHD (101538333).
- Ubiquinone + NADH + H+ => Ubiquinol + NAD+. Ubiquinone + NADH + H+ + 4 H+ <=> Ubiquinol + NAD+ + 4 H+ (R11945, EC 7.1.1.2). Catalysed by NADH dehydrogenase (ubiquinone) Fe-S protein 1: NDUFS1 (101550285); NADH dehydrogenase (ubiquinone) Fe-S protein 2: NDUFS2 (101558708); NADH dehydrogenase (ubiquinone) Fe-S protein 3: NDUFS3 (101550024); NADH dehydrogenase (ubiquinone) Fe-S protein 7: NDUFS7 (101559074); NADH dehydrogenase (ubiquinone) Fe-S protein 8: NDUFS8 (101553637); NADH dehydrogenase (ubiquinone) flavoprotein 1: NDUFV1 (101552131); NADH dehydrogenase (ubiquinone) flavoprotein 2: NDUFV2 (101558520).
- Ubiquinone + Succinate <=> Ubiquinol + Fumarate (R13223, EC 1.3.5.1). Catalysed by succinate dehydrogenase (ubiquinone) flavoprotein subunit: SDHA; succinate dehydrogenase (ubiquinone) iron-sulfur subunit: SDHB.

Other genes on the map
- 101555430: cytochrome b-c1 complex subunit Rieske, mitochondrial [K00411; EC 7.1.1.8]
- 101555423: cytochrome c1, heme protein, mitochondrial [K00413]
- 101548951: cytochrome b-c1 complex subunit 1, mitochondrial [K00414]
- 101544373: LOW QUALITY PROTEIN: cytochrome b-c1 complex subunit 2, mitochondrial-like [K00415]
- 101545563: cytochrome b-c1 complex subunit 2, mitochondrial [K00415]
- 101545363: cytochrome b-c1 complex subunit 6, mitochondrial [K00416]
- 101558821: cytochrome b-c1 complex subunit 7 [K00417]
- 101540389: cytochrome b-c1 complex subunit 8 [K00418]
- 101553451: cytochrome b-c1 complex subunit 9 [K00419]
- 101539972: cytochrome b-c1 complex subunit 10 [K00420]
- PPA1 (101548066): inorganic pyrophosphatase [K01507; EC 3.6.1.1]
- PPA2 (101557537): inorganic pyrophosphatase [K01507; EC 3.6.1.1]
- ATP4A (101559007): H+/K+-exchanging ATPase subunit alpha [K01542; EC 7.2.2.19]
- ATP4B (101545017): H+/K+-exchanging ATPase subunit beta [K01543; EC 7.2.2.19]
- ATP12A (101550748): non-gastric H+/K+-exchanging ATPase [K01544; EC 7.2.2.19]
- ATP5PB (101553732): ATP synthase F(0) complex subunit B1, mitochondrial [K02127]
- ATP5MC3 (101540173): ATP synthase F(0) complex subunit C3, mitochondrial [K02128]
- 101546618: LOW QUALITY PROTEIN: ATP synthase F(0) complex subunit C2, mitochondrial-like [K02128]
- ATP5MC2 (101547279): ATP synthase F(0) complex subunit C2, mitochondrial [K02128]
- ATP5MC1 (101552989): ATP synthase F(0) complex subunit C1, mitochondrial [K02128]
- ATP5J2 (105942845): F-type H+-transporting ATPase subunit f [K02130]
- ATP5PF (101543863): ATP synthase-coupling factor 6, mitochondrial [K02131]
- 101538160: LOW QUALITY PROTEIN: ATP synthase subunit alpha, mitochondrial-like [K02132]
- ATP5F1A (101539577): ATP synthase subunit alpha, mitochondrial isoform X1 [K02132]
- 101544645: LOW QUALITY PROTEIN: ATP synthase subunit alpha, mitochondrial-like [K02132]
- ATP5F1B (101550289): ATP synthase subunit beta, mitochondrial [K02133; EC 7.1.2.2]
- ATP5F1D (101538919): ATP synthase subunit delta, mitochondrial [K02134]
- ATP5F1C (101554727): ATP synthase subunit gamma, mitochondrial isoform X1 [K02136]
- 101543369: ATP synthase subunit O, mitochondrial-like [K02137]
- ATP5PO (101557303): ATP synthase subunit O, mitochondrial [K02137]
- ATP5PD (101544721): ATP synthase subunit d, mitochondrial isoform X1 [K02138]
- ATP5MG (101546442): F-type H+-transporting ATPase subunit g [K02140]
- ATP6V1H (101543620): V-type H+-transporting ATPase subunit H [K02144]
- ATP6V1A (101541862): V-type H+-transporting ATPase subunit A [K02145; EC 7.1.2.2]
- 101542203: V-type H+-transporting ATPase subunit d [K02146]
- ATP6V0D1 (101554436): V-type H+-transporting ATPase subunit d [K02146]
- ATP6V0D2 (101558300): V-type H+-transporting ATPase subunit d [K02146]
- ATP6V1B1 (101542582): V-type proton ATPase subunit B, kidney isoform [K02147]
- ATP6V1B2 (101547059): V-type proton ATPase subunit B, brain isoform [K02147]
- ATP6V1C2 (101539775): V-type H+-transporting ATPase subunit C [K02148]
- ATP6V1C1 (101548390): V-type H+-transporting ATPase subunit C [K02148]
- 101548021: V-type H+-transporting ATPase subunit D [K02149]
- ATP6V1D (101552820): V-type H+-transporting ATPase subunit D [K02149]
- ATP6V1E2 (101542770): V-type H+-transporting ATPase subunit E [K02150]
- ATP6V1E1 (101552927): V-type H+-transporting ATPase subunit E [K02150]
- ATP6V1F (101541960): V-type H+-transporting ATPase subunit F [K02151]
- ATP6V1G3 (101540479): V-type H+-transporting ATPase subunit G [K02152]
- 101554323: V-type H+-transporting ATPase subunit G [K02152]
- ATP6V1G2 (101557757): V-type H+-transporting ATPase subunit G [K02152]
- ATP6V1G1 (101559365): V-type H+-transporting ATPase subunit G [K02152]
- ATP6V0E2 (101545052): V-type H+-transporting ATPase subunit e [K02153]
- ATP6V0E1 (101550774): V-type H+-transporting ATPase subunit e [K02153]
- ATP6V0A2 (101539073): V-type proton ATPase 116 kDa subunit a isoform 2 [K02154]
- ATP6V0A4 (101553257): V-type proton ATPase 116 kDa subunit a isoform 4 [K02154]
- ATP6V0A1 (101553950): V-type proton ATPase 116 kDa subunit a isoform 1 isoform X1 [K02154]
- TCIRG1 (101554783): V-type proton ATPase 116 kDa subunit a isoform 3 [K02154]
- 101549531: V-type H+-transporting ATPase 16kDa proteolipid subunit [K02155]
- ATP6V0C (101558947): V-type H+-transporting ATPase 16kDa proteolipid subunit [K02155]
- 101548818: heme o synthase [K02257; EC 2.5.1.141]
- 101541439: cytochrome c oxidase assembly protein subunit 11 [K02258]
- COX15 (101546578): heme a synthase [K02259; EC 1.17.99.9]
- 101537284: cytochrome c oxidase assembly protein subunit 17 [K02260]
- 101537037: cytochrome c oxidase subunit 4 isoform 2, mitochondrial [K02263]
- 101546155: uncharacterized protein LOC101546155 [K02263]
- 101551395: cytochrome c oxidase subunit 5A, mitochondrial [K02264]
- 101540298: cytochrome c oxidase subunit 5B, mitochondrial [K02265]
- 101543393: cytochrome c oxidase subunit 6A1, mitochondrial [K02266]
- 101551148: cytochrome c oxidase subunit 6A2, mitochondrial [K02266]
- 101543526: cytochrome c oxidase subunit 6B1 [K02267]
- 101556738: cytochrome c oxidase subunit 6B2 [K02267]
- 101541919: cytochrome c oxidase subunit 7A1, mitochondrial [K02270]
- 101551390: cytochrome c oxidase subunit 7A2, mitochondrial [K02270]
- 101555790: LOW QUALITY PROTEIN: uncharacterized protein LOC101555790 [K02270]
- 101551046: cytochrome c oxidase subunit 7B, mitochondrial [K02271]
- ATP6V0B (101536866): V-type H+-transporting ATPase 21kDa proteolipid subunit [K03661]
- ATP6AP1 (101538345): V-type proton ATPase subunit S1 [K03662]
- NDUFS4 (101552276): NADH dehydrogenase [ubiquinone] iron-sulfur protein 4, mitochondrial [K03937]
- NDUFS5 (101551320): NADH dehydrogenase [ubiquinone] iron-sulfur protein 5 [K03938]
- NDUFS6 (101540006): NADH dehydrogenase [ubiquinone] iron-sulfur protein 6, mitochondrial [K03939]
- 101541168: NADH dehydrogenase [ubiquinone] iron-sulfur protein 6, mitochondrial-like [K03939]
- NDUFV3 (101540968): NADH dehydrogenase (ubiquinone) flavoprotein 3 [K03944]
- NDUFA2 (101551755): NADH dehydrogenase [ubiquinone] 1 alpha subcomplex subunit 2 [K03946]
- NDUFA3 (101543334): NADH dehydrogenase [ubiquinone] 1 alpha subcomplex subunit 3 [K03947]
- COXFA4 (101544921): cytochrome c oxidase subunit NDUFA4 [K03948]
- NDUFA5 (101545904): NADH dehydrogenase [ubiquinone] 1 alpha subcomplex subunit 5 isoform X1 [K03949]
- 101554385: NADH dehydrogenase [ubiquinone] 1 alpha subcomplex subunit 5-like isoform X1 [K03949]
- NDUFA6 (101546024): NADH dehydrogenase [ubiquinone] 1 alpha subcomplex subunit 6 [K03950]
- 105943548: NADH dehydrogenase [ubiquinone] 1 alpha subcomplex subunit 6-like [K03950]
- NDUFA7 (101553539): LOW QUALITY PROTEIN: NADH dehydrogenase [ubiquinone] 1 alpha subcomplex subunit 7 [K03951]
- NDUFA8 (101550865): NADH dehydrogenase [ubiquinone] 1 alpha subcomplex subunit 8 [K03952]
- NDUFA9 (101542674): NADH dehydrogenase [ubiquinone] 1 alpha subcomplex subunit 9, mitochondrial [K03953]
- NDUFA10 (101544570): NADH dehydrogenase [ubiquinone] 1 alpha subcomplex subunit 10, mitochondrial [K03954]
- NDUFAB1 (101552611): acyl carrier protein, mitochondrial [K03955]
- NDUFA11 (101547468): NADH dehydrogenase [ubiquinone] 1 alpha subcomplex subunit 11-like [K03956]
- NDUFA11 (101549676): NADH dehydrogenase [ubiquinone] 1 alpha subcomplex subunit 11 [K03956]
- NDUFB1 (101548133): NADH dehydrogenase [ubiquinone] 1 beta subcomplex subunit 1 [K03957]
- NDUFB2 (101550944): NADH dehydrogenase [ubiquinone] 1 beta subcomplex subunit 2, mitochondrial [K03958]
- NDUFB3 (101542801): NADH dehydrogenase [ubiquinone] 1 beta subcomplex subunit 3 [K03959]
- NDUFB4 (101558498): NADH dehydrogenase [ubiquinone] 1 beta subcomplex subunit 4 [K03960]
- 101537479: LOW QUALITY PROTEIN: NADH dehydrogenase [ubiquinone] 1 beta subcomplex subunit 5, mitochondrial-like [K03961]
- NDUFB5 (101550923): NADH dehydrogenase [ubiquinone] 1 beta subcomplex subunit 5, mitochondrial [K03961]
- NDUFB6 (101542269): NADH dehydrogenase [ubiquinone] 1 beta subcomplex subunit 6 isoform X1 [K03962]
- NDUFB7 (101542877): NADH dehydrogenase [ubiquinone] 1 beta subcomplex subunit 7 [K03963]
- NDUFB8 (101544724): NADH dehydrogenase [ubiquinone] 1 beta subcomplex subunit 8, mitochondrial [K03964]
- NDUFB9 (101556879): NADH dehydrogenase [ubiquinone] 1 beta subcomplex subunit 9 [K03965]
- NDUFB10 (101544144): NADH dehydrogenase [ubiquinone] 1 beta subcomplex subunit 10 [K03966]
- NDUFC1 (101552172): NADH dehydrogenase [ubiquinone] 1 subunit C1, mitochondrial [K03967]
- NDUFC2 (101538589): NADH dehydrogenase [ubiquinone] 1 subunit C2 [K03968]
- 101538879: cytochrome c [K08738]
- 101543860: cytochrome c [K08738]
- 101549686: cytochrome c [K08738]
- 101558408: cytochrome c [K08738]
- NDUFB11 (101546564): NADH dehydrogenase [ubiquinone] 1 beta subcomplex subunit 11, mitochondrial [K11351]
- NDUFA12 (101546611): NADH dehydrogenase [ubiquinone] 1 alpha subcomplex subunit 12 [K11352]
- NDUFA13 (101558634): LOW QUALITY PROTEIN: NADH dehydrogenase [ubiquinone] 1 alpha subcomplex subunit 13 [K11353]
- LHPP (101552221): phospholysine phosphohistidine inorganic pyrophosphate phosphatase [K11725; EC 3.6.1.1, 3.1.3.-]
- 101554375: nucleosome-remodeling factor 38 kDa subunit [K11726; EC 3.6.1.1]

Modules complete in this genome
- NADH dehydrogenase (ubiquinone) Fe-S protein/flavoprotein complex, mitochondria (M00143)
- NADH dehydrogenase (ubiquinone) 1 beta subcomplex (M00147)
- Succinate dehydrogenase (ubiquinone) (M00148)
- V-type ATPase, eukaryotes (M00160)
